Siroheme biosynthesis in Cohaesibacter celericrescens

Class: Porphyrin-containing compound metabolism. Proteins placed by automatic annotation (unreviewed entries).

Other members. Genes: cobA (C0081_03355, A0A2N5XVW4)
